NADH dehydrogenase in Campylobacter jejuni sub jejuni NCTC 11168 ATCC 700819

Genome GCF_000009085.1 (Campylobacterota); 12 of 15 orthologous groups present.

- NuoB, NADH:ubiquinone oxidoreductase 20 kD subunit (chain B) or related Fe-S oxidoreductase (COG0377; EC 7.1.1.2): Cj1578c (YP_002344947.1, 167 aa)
- NuoD, NADH:ubiquinone oxidoreductase 49 kD subunit (chain D) (COG0649; EC 7.1.1.2): Cj1576c (YP_002344945.1, 408 aa)
- NuoK, NADH:ubiquinone oxidoreductase subunit 11 or 4L (chain K) (COG0713; EC 7.1.1.2): Cj1569c (YP_002344938.1, 98 aa)
- NuoA, NADH:ubiquinone oxidoreductase subunit 3 (chain A) (COG0838; EC 7.1.1.2): Cj1579c (YP_002344948.1, 129 aa)
- NuoJ, NADH:ubiquinone oxidoreductase subunit 6 (chain J) (COG0839; EC 7.1.1.2): Cj1570c (YP_002344939.1, 172 aa)
- NuoC, NADH:ubiquinone oxidoreductase 27 kD subunit (chain C) (COG0852; EC 7.1.1.2): Cj1577c (YP_002344946.1, 264 aa)
- NuoH, NADH:ubiquinone oxidoreductase subunit 1 (chain H) (COG1005; EC 7.1.1.2): Cj1572c (YP_002344941.1, 332 aa)
- NuoN, NADH:ubiquinone oxidoreductase subunit 2 (chain N) (COG1007; EC 7.1.1.2): Cj1566c (YP_002344935.1, 462 aa)
- NuoM, NADH:ubiquinone oxidoreductase subunit 4 (chain M) (COG1008; EC 7.1.1.2): Cj1567c (YP_002344936.1, 495 aa)
- NuoL, Membrane H+-translocase/NADH:ubiquinone oxidoreductase subunit 5 (chain L)/Multisubunit Na+/H+ antiporter, MnhA subunit (COG1009; EC 7.1.1.2): Cj1568c (YP_002344937.1, 596 aa)
- NuoG, NADH dehydrogenase/NADH:ubiquinone oxidoreductase 75 kD subunit (chain G) (COG1034; EC 7.1.1.2): Cj1573c (YP_002344942.1, 820 aa)
- NuoI, Formate hydrogenlyase subunit 6/NADH:ubiquinone oxidoreductase 23 kD subunit (chain I) (COG1143; EC 7.1.1.2): Cj0333c (YP_002343771.1, 94 aa), Cj1571c (YP_002344940.1, 213 aa)
Not found in this genome: NuoF (COG1894), NuoE (COG1905), NDUFA12 (COG3761)
